Organism: Oryza sativa ssp. japonica
Source: MapMan bin assignment (PLAZA 5.0)

Genes assigned to this bin (1):
- LOC4335691 (uncharacterized LOC4335691)

MapMan bin: RNA biosynthesis > RNA polymerase III-dependent transcription > TFIIIf transcription factor heterodimer > large subunit
Identifier: 15.4.6.2
Parent bin: RNA biosynthesis > RNA polymerase III-dependent transcription > TFIIIf transcription factor heterodimer
